D-glycero-D-manno-heptose 7-phosphate biosynthesis in Mariniphaga sediminis

Class: Carbohydrate biosynthesis. Proteins placed by automatic annotation (unreviewed entries).

Sub-pathway: D-glycero-alpha-D-manno-heptose 7-phosphate and D-glycero-beta-D-manno-heptose 7-phosphate from sedoheptulose 7-phosphate
Step 1 of 1: D-sedoheptulose-7-phosphate isomerase (EC 5.3.1.28). Genes: gmhA (D1164_07545, A0A399D2B1)
  2 D-sedoheptulose 7-phosphate = D-glycero-alpha-D-manno-heptose 7-phosphate + D-glycero-beta-D-manno-heptose 7-phosphate [RHEA:27489]
